Pathway: Mycolic acid biosynthesis - Rouxiella badensis subsp. acadiensis
KEGG pathway rbad00074
Organism: Rouxiella badensis subsp. acadiensis (Prokaryotes > Bacteria > Enterobacteria > Rouxiella)
Projected from a reference pathway through KEGG orthologs, so not all of it need apply to this organism.
Class: Metabolism > Lipid metabolism

Reactions:
* Malonyl-CoA + Acyl-carrier protein => Malonyl-[acyl-carrier protein]. Malonyl-CoA + Acyl-carrier protein <=> CoA + Malonyl-[acyl-carrier protein] (R01626, EC 2.3.1.39). Catalysed by [acyl-carrier-protein] S-malonyltransferase: fabD (H2866_15280).
* Apo-[acyl-carrier protein] => Acyl-carrier protein. CoA + Apo-[acyl-carrier protein] <=> Adenosine 3',5'-bisphosphate + Acyl-carrier protein (R01625, EC 2.7.8.7). Catalysed by holo-[acyl-carrier protein] synthase: H2866_12255; enterobactin synthetase component D / holo-[acyl-carrier protein] synthase: H2866_00635.

Other genes on the map:
* /: holo-[acyl-carrier protein] synthase [EC:6.3.2.14 2.7.8.7]
* H2866_03690: acyl carrier protein [K02078]
* H2866_03695: acyl carrier protein [K02078]
* acpP (H2866_15290): acyl carrier protein [K02078]
* H2866_17565: acyl carrier protein [K02078]
